Hexose metabolism in Janthinobacterium svalbardense

Class: Carbohydrate metabolism. Proteins placed by automatic annotation (unreviewed entries).

Member: aldose 1-epimerase (EC 5.1.3.3). Genes: CNX70_02260 (A0A290WQH9)
  alpha-D-glucose = beta-D-glucose [RHEA:10264]
